A KEGG organism pathway
Organism: Aeromonas sanarellii (Prokaryotes > Bacteria > other Gammaproteobacteria > Aeromonas)
The steps and any description are KEGG's general ones. This genome's genes are matched to them by orthology.

Reaction sequence 1 (genes listed for only part of it):
1) D-Glyceraldehyde 3-phosphate + Pyruvate <=> 1-Deoxy-D-xylulose 5-phosphate. Pyruvate + D-Glyceraldehyde 3-phosphate <=> 1-Deoxy-D-xylulose 5-phosphate + CO2 (R05636, EC 2.2.1.7). Catalysed by 1-deoxy-D-xylulose-5-phosphate synthase: dxs (KXJ75_05480).
2) 1-Deoxy-D-xylulose 5-phosphate => 2-C-Methyl-D-erythritol 4-phosphate. 2-C-Methyl-D-erythritol 4-phosphate + NADP+ <=> 1-Deoxy-D-xylulose 5-phosphate + NADPH + H+ (R05688, EC 1.1.1.267). Catalysed by 1-deoxy-D-xylulose-5-phosphate reductoisomerase: ispC (KXJ75_17760).
3) 2-C-Methyl-D-erythritol 4-phosphate => 4-(Cytidine 5'-diphospho)-2-C-methyl-D-erythritol. 2-C-Methyl-D-erythritol 4-phosphate + CTP <=> 4-(Cytidine 5'-diphospho)-2-C-methyl-D-erythritol + Diphosphate (R05633, EC 2.7.7.60). Catalysed by 2-C-methyl-D-erythritol 4-phosphate cytidylyltransferase: ispD (KXJ75_03635).
4) 4-(Cytidine 5'-diphospho)-2-C-methyl-D-erythritol => 2-Phospho-4-(cytidine 5'-diphospho)-2-C-methyl-D-erythritol. 4-(Cytidine 5'-diphospho)-2-C-methyl-D-erythritol + ATP <=> 2-Phospho-4-(cytidine 5'-diphospho)-2-C-methyl-D-erythritol + ADP (R05634, EC 2.7.1.148). Catalysed by 4-diphosphocytidyl-2-C-methyl-D-erythritol kinase: ispE (KXJ75_06455).
5) 2-Phospho-4-(cytidine 5'-diphospho)-2-C-methyl-D-erythritol => 2-C-Methyl-D-erythritol 2,4-cyclodiphosphate. 2-Phospho-4-(cytidine 5'-diphospho)-2-C-methyl-D-erythritol <=> 2-C-Methyl-D-erythritol 2,4-cyclodiphosphate + CMP (R05637, EC 4.6.1.12). Catalysed by 2-C-methyl-D-erythritol 2,4-cyclodiphosphate synthase: ispF (KXJ75_03640).
6) 2-C-Methyl-D-erythritol 2,4-cyclodiphosphate => 1-Hydroxy-2-methyl-2-butenyl 4-diphosphate. 2-C-Methyl-D-erythritol 2,4-cyclodiphosphate + 2 Reduced ferredoxin <=> 1-Hydroxy-2-methyl-2-butenyl 4-diphosphate + H2O + 2 Oxidized ferredoxin (R08689, EC 1.17.7.1). Catalysed by (E)-4-hydroxy-3-methylbut-2-enyl-diphosphate synthase: ispG (KXJ75_13975). Alternatively: 1-Hydroxy-2-methyl-2-butenyl 4-diphosphate + H2O + Oxidized flavodoxin <=> 2-C-Methyl-D-erythritol 2,4-cyclodiphosphate + Reduced flavodoxin (R10859, EC 1.17.7.3). Catalysed by (E)-4-hydroxy-3-methylbut-2-enyl-diphosphate synthase: ispG.
7) 1-Hydroxy-2-methyl-2-butenyl 4-diphosphate => Isopentenyl diphosphate. 1-Hydroxy-2-methyl-2-butenyl 4-diphosphate + 2 Reduced ferredoxin + 2 H+ <=> Isopentenyl diphosphate + 2 Oxidized ferredoxin + H2O (R05884, EC 1.17.7.4). Catalysed by 4-hydroxy-3-methylbut-2-en-1-yl diphosphate reductase: ispH (KXJ75_20655).
8) Isopentenyl diphosphate <=> Dimethylallyl diphosphate. Reaction R01123. No gene is listed for this step.

Reaction sequence 2 (genes listed for only part of it):
1) Dimethylallyl diphosphate + Isopentenyl diphosphate => Geranyl diphosphate. Dimethylallyl diphosphate + Isopentenyl diphosphate <=> Diphosphate + Geranyl diphosphate (R01658, EC 2.5.1.1). Catalysed by farnesyl diphosphate synthase: ispA (KXJ75_05485).
2) Geranyl diphosphate + Isopentenyl diphosphate => trans,trans-Farnesyl diphosphate. Geranyl diphosphate + Isopentenyl diphosphate <=> Diphosphate + trans,trans-Farnesyl diphosphate (R02003, EC 2.5.1.10). Catalysed by farnesyl diphosphate synthase: ispA.
3) trans,trans-Farnesyl diphosphate + Isopentenyl diphosphate => Geranylgeranyl diphosphate. Reaction R02061. No gene is listed for this step.

Further reactions:
- trans-Anhydromevalonate 5-phosphate => Isopentenyl phosphate. trans-Anhydromevalonate 5-phosphate <=> Isopentenyl phosphate + CO2 (R12895, EC 4.1.1.126). Catalysed by flavin prenyltransferase: KXJ75_03930.
- 1-Hydroxy-2-methyl-2-butenyl 4-diphosphate => Dimethylallyl diphosphate. Dimethylallyl diphosphate + 2 Oxidized ferredoxin + H2O <=> 1-Hydroxy-2-methyl-2-butenyl 4-diphosphate + 2 Reduced ferredoxin + 2 H+ (R08210, EC 1.17.7.4). Catalysed by 4-hydroxy-3-methylbut-2-en-1-yl diphosphate reductase: ispH.
- trans,trans-Farnesyl diphosphate => di-trans,poly-cis-Undecaprenyl diphosphate. trans,trans-Farnesyl diphosphate + 8 Isopentenyl diphosphate <=> di-trans,poly-cis-Undecaprenyl diphosphate + 8 Diphosphate (R06447, EC 2.5.1.31). Catalysed by undecaprenyl diphosphate synthase: uppS (KXJ75_17770).
- trans,trans-Farnesyl diphosphate => all-trans-Octaprenyl diphosphate. trans,trans-Farnesyl diphosphate + 5 Isopentenyl diphosphate <=> all-trans-Octaprenyl diphosphate + 5 Diphosphate (R09248, EC 2.5.1.90). Catalysed by octaprenyl-diphosphate synthase: ispB (KXJ75_19325).

The pathway described above: Terpenoid backbone biosynthesis - Aeromonas sanarellii
KEGG pathway asaa00900
Class: Metabolism > Metabolism of terpenoids and polyketides
